MapMan bin: Cell cycle organisation > DNA replication > initiation > GINS DNA replication fork maintenance complex > component SLD5
Species: Trochodendron aralioides
Database: MapMan bin assignment (PLAZA 5.0)
Identifier: 13.2.2.5.4
Parent bin: Cell cycle organisation > DNA replication > initiation > GINS DNA replication fork maintenance complex

Genes assigned to this bin (1):
- TAR376G0735
